superpathway of guanosine nucleotides degradation (plants)

Organism: Eucalyptus grandis
Source: EgrandisCyc enzyme list, placed on PMN pathways by enzyme name (computationally predicted pathway/genome database)

Reactions in order:
[guanosine nucleotides degradation II]
1. GMP + H2O => guanosine + phosphate (EC 3.1.3.5; RXN-7609)
   no enzyme is linked to this step in the database
2. guanosine + H2O => D-ribofuranose + guanine (EC 3.2.2.1; RXN0-366)
   no enzyme is linked to this step in the database
3. H+ + H2O + guanine => xanthine + ammonium (EC 3.5.4.3; GUANINE-DEAMINASE-RXN)
   enzyme: guanine deaminase, encoded by Eucgr.H04136
4. xanthine + NAD+ + H2O <=> urate + NADH + H+ (EC 1.17.1.4; RXN0-901)
   enzyme: xanthine:NAD+ oxidoreductase, encoded by Eucgr.J00782, Eucgr.J00780, Eucgr.L00273
[guanosine nucleotides degradation I]
5. H+ + H2O + guanosine => ammonium + xanthosine (EC 3.5.4.15; GUANOSINE-DEAMINASE-RXN)
   no enzyme is linked to this step in the database
   follows step 1
6. xanthosine + H2O => D-ribofuranose + xanthine (EC 3.2.2.1; RXN0-363)
   no enzyme is linked to this step in the database

Genes (4): Eucgr.H04136, Eucgr.J00782, Eucgr.J00780, Eucgr.L00273

Identifier: PWY-6595
Pathway class: Guanosine Nucleotide Degradation
Part of: purine nucleotides degradation I (plants)
Sub-pathways: guanosine nucleotides degradation II; guanosine nucleotides degradation I
Linked pathways: urate -> urate conversion to allantoin I
Evidence in the reference record: curator inference

Summary (from the reference record of this pathway):
In most plants, purine nucleotides are completely degraded to CO2 and ammonia via the ureides (S)-(+)-allantoin and allantoate. This degradation proceeds via the intermediates xanthine and urate. The initial step of GMP degradation is the conversion of GMP to guanosine, which can be degraded to xanthine in two ways (via guanine or xanthosine) depending on the order in which a deaminase and a nucleosidase act. Studies in tea leaves and cultured Catharanthus roseus cells showed that guanosine deaminase activity was much higher than that of guanine deaminase. It indicates the degradation pathway of GMP via xanthosine is likely to be the major route in this plant. However, the guanosine deaminase enzymatic activity has not been reported from other sources. Regardless of the exact steps leading to its formation, xanthine is converted to urate by xanthine dehydrogenase [PMID 14726515], and the latter is converted to (S)-(+)-allantoin as described in urate conversion to allantoin I. The plant pathway is very similar to that found in mammals. However, mammals do not have the enzyme guanosine deaminase (EC 3.5.4.15) [PMID 14725335] (see purine nucleotides degradation II (aerobic)).
